Organism: Brachyspira suanatina. Proteins placed by automatic annotation (unreviewed entries).

Sub-pathway: L-valine from pyruvate
Step 1 of 4: acetolactate synthase (EC 2.2.1.6). Genes: ilvB (BRSU_1794, A0A0G4K844), BRSU_1793 (A0A0G4K8R9)
  2 pyruvate + H(+) = (2S)-2-acetolactate + CO2 [RHEA:25249]
Step 2 of 4: ketol-acid reductoisomerase (NADP(+)) (EC 1.1.1.86); ketol-acid reductoisomerase [NAD(P)(+)] (EC 1.1.1.383). Genes: ilvC (BRSU_1792, A0A0G4K7Y6)
  (2R)-2,3-dihydroxy-3-methylbutanoate + NADP(+) = (2S)-2-acetolactate + NADPH + H(+) [RHEA:22068]
  (2R,3R)-2,3-dihydroxy-3-methylpentanoate + NADP(+) = (S)-2-ethyl-2-hydroxy-3-oxobutanoate + NADPH + H(+) [RHEA:13493]
Step 3 of 4: dihydroxy-acid dehydratase (EC 4.2.1.9). Genes: ilvD (BRSU_0855, A0A0G4K5I8)
  (2R)-2,3-dihydroxy-3-methylbutanoate = 3-methyl-2-oxobutanoate + H2O [RHEA:24809]
  (2R,3R)-2,3-dihydroxy-3-methylpentanoate = (S)-3-methyl-2-oxopentanoate + H2O [RHEA:27694]

Pathway: L-valine biosynthesis (amino-acid biosynthesis) in Brachyspira suanatina.
